Triacylglycerol biosynthesis in Picea sitchensis

Class: Glycerolipid metabolism. Proteins placed by automatic annotation (unreviewed entries).

Member: diacylglycerol O-acyltransferase (EC 2.3.1.20); long-chain-alcohol O-fatty-acyltransferase (EC 2.3.1.75). Genes: D5A9H1, D5AE65
  an acyl-CoA + a 1,2-diacyl-sn-glycerol = a triacyl-sn-glycerol + CoA [RHEA:10868]
  a long chain fatty alcohol + a fatty acyl-CoA = a long-chain alcohol wax ester + CoA [RHEA:38443]
